Sulfur metabolism in Sinosuthora webbiana

Class: Energy metabolism. Proteins placed by automatic annotation (unreviewed entries).

Member: sulfite oxidase (EC 1.8.3.1). Genes: Suox (SINWEB_R15106, A0A7K4TU39)
  sulfite + O2 + H2O = sulfate + H2O2 [RHEA:24600]
